# Styrene degradation - Listeria monocytogenes L312 (serotype 4b)
KEGG pathway lmol00643
Organism: Listeria monocytogenes L312 (serotype 4b) (Prokaryotes > Bacteria > Bacilli > Listeria)
Genes are placed on KEGG's reference pathway by orthology. The organism may not use every step.
Class: Metabolism > Xenobiotics biodegradation and metabolism

Reactions
Lactoyl-CoA => (S)-Lactate. Lactoyl-CoA + Acetate <=> (S)-Lactate + Acetyl-CoA (R05508, EC 2.8.3.1). Catalysed by propionate CoA-transferase: pct (LMOL312_2190).
Acrylamide => Acrylic acid. Acrylic acid + Ammonia <=> Acrylamide + H2O (R05551, EC 3.5.1.4). Catalysed by amidase: LMOL312_0849, LMOL312_2563.
3-Vinylcatechol => 2-Hydroxy-6-oxoocta-2,4,7-trienoate. 3-Vinylcatechol + Oxygen <=> 2-Hydroxy-6-oxoocta-2,4,7-trienoate (R05404, EC 1.13.11.2). Catalysed by catechol 2,3-dioxygenase: LMOL312_0651.
2-Phenylacetamide => Phenylacetic acid. 2-Phenylacetamide + H2O <=> Phenylacetic acid + Ammonia (R02540, EC 3.5.1.4). Catalysed by amidase: LMOL312_0849, LMOL312_2563.

Compounds on the reference map, across all species
Fumarate; Acetoacetate; (S)-Lactate; Acrylic acid; Homogentisate; 2-Hydroxy-2,4-pentadienoate; Phenylacetaldehyde; Lactoyl-CoA; Propenoyl-CoA; 4-Maleylacetoacetate; 4-Fumarylacetoacetate; Acrylamide; Acrylonitrile; 2-Phenylacetamide; 3-Hydroxyphenylacetate; 2-Hydroxyphenylacetate; Styrene; Styrene-cis-2,3-dihydrodiol; 3-Vinylcatechol; Phenylacetic acid; 2-Hydroxy-6-oxoocta-2,4,7-trienoate; Phenylacetonitrile; (Z)-Phenylacetaldehyde oxime; (S)-2-Phenyloxirane

Related pathways
Citrate cycle (TCA cycle); Phenylalanine metabolism; Benzoate degradation; Pyruvate metabolism; Propanoate metabolism
